Folate biosynthesis in Candidatus Nanosynbacter lyticus TM7x

Genome GCF_000803625.1 (Other_Bacteria); 1 of 9 orthologous groups present.

- FolA, Dihydrofolate reductase (COG0262; EC 1.5.1.3): TM7x_RS02070 (WP_039327456.1, 167 aa)
Not found in this genome: FolE (COG0302), FolE2 (COG1469), NIF3 (COG0327), PhoA (COG1785), FolB (COG1539), FolK (COG0801), FolP (COG0294), FolC (COG0285)
